EMBL GEMs Ehrlichia chaffeensis str Arkansas: Alanine and Aspartate Metabolism
Organism: Ehrlichia chaffeensis str Arkansas
3 reactions and 1 gene.
The model file names no subsystems; reactions are grouped by the subsystem or pathway that their identifiers have in BiGG, VMH, KEGG or MetaCyc, so a group may be only a fragment of its pathway.

1. L-asparaginase, EC 3.5.1.38
   L-Asparagine + H2O → L-Aspartate + Ammonium  (periplasm)

2. Asparagine synthase (glutamine-hydrolysing), EC 6.3.5.4
   L-Aspartate + ATP + L-Glutamine + H2O → AMP + L-Asparagine + L-Glutamate + H+ + Diphosphate  (cytosol)

3. Aspartate transaminase, EC 2.6.1.1
   2-Oxoglutarate + L-Aspartate ⇌ L-Glutamate + Oxaloacetate  (cytosol)
   Genes: WP_006011072.1